A KEGG organism pathway
Organism: Lolium rigidum (rigid ryegrass) (Eukaryotes > Plants > Monocots > Grass family)
The steps and any description are KEGG's general ones. This genome's genes are matched to them by orthology.

Genes:
124680578: glycogen synthase kinase 3 beta [K03083; EC 2.7.11.26]
124649883: rac-like GTP-binding protein 2 [K04392]
124648759: serine/threonine-protein kinase TOR-like [K07203; EC 2.7.11.1]

The pathway described above: Integrin signaling - Lolium rigidum (rigid ryegrass)
KEGG pathway lrd04518
